A KEGG organism pathway
Organism: Erwinia rhapontici (Prokaryotes > Bacteria > Enterobacteria > Erwinia)
The steps and any description are KEGG's general ones. This genome's genes are matched to them by orthology.

Interactions and regulation (reference wiring, genes placed by orthology):
  Key: -> activation, -| inhibition, => induced expression, =| repressed expression, --- binding, -+- dissociation, ..> indirect effect, -/- lost interaction, ... state change.
  ptsI -> ptsH (phosphorylation)
  ptsH -> the complex of crr + ptsG; nagE; the complex of LJN55_11060 [malX] + crr; LJN55_10105 [scrA]/LJN55_17435 [scrA]; bglF group (bglF, LJN55_03925 [bglF], LJN55_11695 [bglF], LJN55_14890 [bglF]); crr; the complex of LJN55_03675 [celB]/LJN55_08950 [celB]/LJN55_18525 [celB] + LJN55_03680 [celA]/LJN55_08945 [celA]/LJN55_18515 [celA] + LJN55_03670 [celC]/LJN55_08960 [celC]/LJN55_18530 [celC]; LJN55_00240 [mtlA]; the complex of LJN55_13145 [manZ] + LJN55_13140 [manY] + manX; the complex of LJN55_07960 [srlE] + LJN55_07955 [srlB] + LJN55_07965 [srlA]; the complex of gatB/LJN55_14015 [gatB] + LJN55_03740 [gatC]/LJN55_14010 [gatC] + gatA; the complex of LJN55_03620 [ulaA]/LJN55_09150 [ulaA] + LJN55_03610 [ulaC]/LJN55_09140 [ulaC] + LJN55_03615 [ulaB]/LJN55_09145 [ulaB]; LJN55_13555 [ptsG] (phosphorylation)
  The complex of crr + ptsG is linked to D-Glucose 6-phosphate (relation type not given)
  The complex of LJN55_13145 [manZ] + LJN55_13140 [manY] + manX is linked to D-Mannose 6-phosphate (relation type not given)
  LJN55_13555 [ptsG] is linked to D-Glucose 6-phosphate (relation type not given)
  nagE is linked to N-Acetyl-D-glucosamine 6-phosphate (relation type not given)
  The complex of LJN55_11060 [malX] + crr is linked to Maltose 6'-phosphate/D-Glucose 6-phosphate (relation type not given)
  bglF group is linked to Arbutin 6-phosphate/Salicin 6-phosphate (relation type not given)
  LJN55_10105 [scrA]/LJN55_17435 [scrA] is linked to Sucrose 6-phosphate (relation type not given)
  crr is linked to Arbutin 6-phosphate/Salicin 6-phosphate/6-Phospho-beta-D-glucosyl-(1,4)-D-glucose (relation type not given)
  crr is linked to N-Acetylmuramic acid 6-phosphate (relation type not given)
  crr is linked to alpha,alpha'-Trehalose 6-phosphate (relation type not given)
  The complex of gatB/LJN55_14015 [gatB] + LJN55_03740 [gatC]/LJN55_14010 [gatC] + gatA is linked to Galactitol 1-phosphate (relation type not given)
  The complex of LJN55_07960 [srlE] + LJN55_07955 [srlB] + LJN55_07965 [srlA] is linked to Sorbitol 6-phosphate (relation type not given)
  LJN55_00240 [mtlA] is linked to D-Mannitol 1-phosphate (relation type not given)
  The complex of LJN55_03620 [ulaA]/LJN55_09150 [ulaA] + LJN55_03610 [ulaC]/LJN55_09140 [ulaC] + LJN55_03615 [ulaB]/LJN55_09145 [ulaB] is linked to L-Ascorbate 6-phosphate (relation type not given)
  The complex of LJN55_03675 [celB]/LJN55_08950 [celB]/LJN55_18525 [celB] + LJN55_03680 [celA]/LJN55_08945 [celA]/LJN55_18515 [celA] + LJN55_03670 [celC]/LJN55_08960 [celC]/LJN55_18530 [celC] is linked to N,N'-Diacetylchitobiose 6'-phosphate/6-Phospho-beta-D-glucosyl-(1,4)-D-glucose (relation type not given)
  ptsI -> fruB/ptsH (phosphorylation)
  fruB/ptsH -> fruA group (fruA, LJN55_03280 [fruA], LJN55_12520 [fruA], LJN55_03285 [fruAb], LJN55_03290 [fruB]) (phosphorylation)
  D-Glucose is linked to the complex of crr + ptsG (relation type not given)
  D-Mannose is linked to the complex of LJN55_13145 [manZ] + LJN55_13140 [manY] + manX (relation type not given)
  fruK is linked to beta-D-Fructose 1,6-bisphosphate (relation type not given)
  N-Acetyl-D-glucosamine is linked to nagE (relation type not given)
  Maltose/D-Glucose is linked to the complex of LJN55_11060 [malX] + crr (relation type not given)
  D-Glucose/D-Glucoside is linked to LJN55_13555 [ptsG] (relation type not given)
  ptsP -> npr (phosphorylation)
  npr -> ptsN (phosphorylation)
  Sucrose is linked to LJN55_10105 [scrA]/LJN55_17435 [scrA] (relation type not given)
  Arbutin/Salicin is linked to bglF group (relation type not given)
  Arbutin/Salicin/Cellobiose is linked to crr (relation type not given)
  Nitrogen is linked to ptsN (relation type not given)
  alpha,alpha-Trehalose is linked to crr (relation type not given)
  N-Acetylmuramate is linked to crr (relation type not given)
  D-Sorbitol is linked to the complex of LJN55_07960 [srlE] + LJN55_07955 [srlB] + LJN55_07965 [srlA] (relation type not given)
  Galactitol is linked to the complex of gatB/LJN55_14015 [gatB] + LJN55_03740 [gatC]/LJN55_14010 [gatC] + gatA (relation type not given)
  Mannitol is linked to LJN55_00240 [mtlA] (relation type not given)
  Ascorbate is linked to the complex of LJN55_03620 [ulaA]/LJN55_09150 [ulaA] + LJN55_03610 [ulaC]/LJN55_09140 [ulaC] + LJN55_03615 [ulaB]/LJN55_09145 [ulaB] (relation type not given)
  Cellobiose/Chitobiose is linked to the complex of LJN55_03675 [celB]/LJN55_08950 [celB]/LJN55_18525 [celB] + LJN55_03680 [celA]/LJN55_08945 [celA]/LJN55_18515 [celA] + LJN55_03670 [celC]/LJN55_08960 [celC]/LJN55_18530 [celC] (relation type not given)

Genes:
  fruK (LJN55_15560): 1-phosphofructokinase [K00882; EC 2.7.1.56]
  LJN55_03925: beta-glucoside-specific PTS transporter subunit IIABC [K02757; EC 2.7.1.-]
  bglF (LJN55_10980): PTS beta-glucoside transporter subunit IIABC [K02757; EC 2.7.1.-]
  LJN55_11695: beta-glucoside-specific PTS transporter subunit IIABC [K02757; EC 2.7.1.-]
  LJN55_14890: beta-glucoside-specific PTS transporter subunit IIABC [K02757; EC 2.7.1.-]
  LJN55_03670: PTS lactose/cellobiose transporter subunit IIA [K02759; EC 2.7.1.196, 2.7.1.205]
  LJN55_08960: PTS lactose/cellobiose transporter subunit IIA [K02759; EC 2.7.1.196, 2.7.1.205]
  LJN55_18530: PTS lactose/cellobiose transporter subunit IIA [K02759; EC 2.7.1.196, 2.7.1.205]
  LJN55_03680: PTS sugar transporter subunit IIB [K02760; EC 2.7.1.196, 2.7.1.205]
  LJN55_08945: PTS sugar transporter subunit IIB [K02760; EC 2.7.1.196, 2.7.1.205]
  LJN55_18515: PTS sugar transporter subunit IIB [K02760; EC 2.7.1.196, 2.7.1.205]
  LJN55_03675: PTS sugar transporter subunit IIC [K02761]
  LJN55_08950: PTS sugar transporter subunit IIC [K02761]
  LJN55_18525: PTS transporter subunit EIIC [K02761]
  LJN55_03290: fructose PTS transporter subunit IIA [K02768; EC 2.7.1.202]
  LJN55_03285: fructose PTS transporter subunit IIB [K02769; EC 2.7.1.202]
  LJN55_03280: PTS fructose transporter subunit IIC [K02770; EC 2.7.1.202]
  LJN55_12520: fructose-specific PTS transporter subunit EIIC [K02770; EC 2.7.1.202]
  fruA (LJN55_15555): PTS fructose transporter subunit IIBC [K02770; EC 2.7.1.202]
  gatA (LJN55_03750): PTS galactitol transporter subunit IIA [K02773; EC 2.7.1.200]
  gatA (LJN55_14020): PTS galactitol transporter subunit IIA [K02773; EC 2.7.1.200]
  gatB (LJN55_03745): PTS galactitol transporter subunit IIB [K02774; EC 2.7.1.200]
  LJN55_14015: PTS sugar transporter subunit IIB [K02774; EC 2.7.1.200]
  LJN55_03740: PTS galactitol transporter subunit IIC [K02775]
  LJN55_14010: PTS galactitol transporter subunit IIC [K02775]
  crr (LJN55_16860): PTS glucose transporter subunit IIA [K02777; EC 2.7.1.-]
  ptsG (LJN55_08410): PTS glucose transporter subunit IIBC [K02779; EC 2.7.1.199]
  LJN55_07955: PTS glucitol/sorbitol transporter subunit IIA [K02781; EC 2.7.1.198]
  LJN55_07960: glucitol/sorbitol-specific PTS transporter subunit IIBC [K02782; EC 2.7.1.198]
  LJN55_07965: PTS glucitol/sorbitol transporter subunit IIC [K02783]
  ptsH (LJN55_16850): phosphocarrier protein Hpr [K02784]
  LJN55_11060: PTS transporter subunit EIIC [K02791; EC 2.7.1.199, 2.7.1.208]
  manX (LJN55_13135): PTS mannose transporter subunit IIAB [K02794; EC 2.7.1.191]
  LJN55_13140: PTS mannose/fructose/sorbose transporter subunit IIC [K02795]
  LJN55_13145: PTS mannose transporter subunit IID [K02796]
  LJN55_00240: PTS mannitol transporter subunit IICBA [K02800; EC 2.7.1.197]
  nagE (LJN55_06250): PTS N-acetyl glucosamine transporter subunit IIABC [K02804; EC 2.7.1.193]
  ptsN (LJN55_02520): PTS IIA-like nitrogen regulatory protein PtsN [K02806; EC 2.7.1.-]
  LJN55_10105: sucrose-specific PTS transporter subunit IIBC [K02810; EC 2.7.1.211]
  LJN55_17435: PTS transporter subunit EIIC [K02810; EC 2.7.1.211]
  LJN55_03610: PTS sugar transporter subunit IIA [K02821; EC 2.7.1.194]
  LJN55_09140: PTS sugar transporter subunit IIA [K02821; EC 2.7.1.194]
  LJN55_03615: PTS sugar transporter subunit IIB [K02822; EC 2.7.1.194]
  LJN55_09145: PTS sugar transporter subunit IIB [K02822; EC 2.7.1.194]
  LJN55_03620: PTS sugar transporter subunit IIC [K03475]
  LJN55_09150: PTS ascorbate transporter subunit IIC [K03475]
  ptsI (LJN55_16855): phosphoenolpyruvate-protein phosphotransferase PtsI [K08483; EC 2.7.3.9]
  ptsP (LJN55_18405): phosphoenolpyruvate--protein phosphotransferase [K08484; EC 2.7.3.9]
  npr (LJN55_02510): PTS phosphocarrier protein NPr [K08485]
  fruB (LJN55_15565): fused PTS fructose transporter subunit IIA/HPr protein [K11183; EC 2.7.1.202]
  LJN55_13555: PTS transporter subunit EIIC [K20118; EC 2.7.1.199]

The pathway described above: Phosphotransferase system (PTS) - Erwinia rhapontici
KEGG pathway erp02060
Class: Environmental Information Processing > Membrane transport
